Cationic antimicrobial peptide (CAMP) resistance - Agrobacterium vitis VAT03-9
KEGG pathway avv01503
Organism: Agrobacterium vitis VAT03-9 (Prokaryotes > Bacteria > Alphaproteobacteria > Agrobacterium)
Derived from the reference map by orthology, which does not show that the pathway is active here.
Class: Human Diseases > Drug resistance: antimicrobial

## Interactions and regulation (reference wiring, genes placed by orthology)
Key: -> activation, -| inhibition, => induced expression, =| repressed expression, --- binding, -+- dissociation, ..> indirect effect, -/- lost interaction, ... state change.
RvVAT039_07840 [acrA] group (RvVAT039_07840 [acrA], RvVAT039_12120 [acrA], RvVAT039_40170 [acrA], RvVAT039_pl00940 [acrA], RvVAT039_pl04760 [acrA]) --- RvVAT039_07850 [acrB] group (RvVAT039_07850 [acrB], RvVAT039_12130 [acrB], RvVAT039_40180 [acrB], RvVAT039_pl00930 [acrB], RvVAT039_pl04770 [acrB])
the complex of RvVAT039_07840 [acrA] group + RvVAT039_07850 [acrB] group --- tolC
lpxA -> KDO2-lipid A

## Genes
lpxA (RvVAT039_00180): acyl-[acyl-carrier-protein]--UDP-N-acetylglucosam ine O-acyltransferase [K00677; EC 2.3.1.129]
RvVAT039_29460: N-acetylmuramoyl-L-alanine amidase [K01448; EC 3.5.1.28]
RvVAT039_07840: hemolysin secretion protein D [K03585]
RvVAT039_12120: hemolysin secretion protein D [K03585]
RvVAT039_40170: hemolysin D [K03585]
RvVAT039_pl00940: hemolysin secretion protein D [K03585]
RvVAT039_pl04760: hemolysin secretion protein D [K03585]
RvVAT039_24840: phosphoethanolamine transferase [K03760; EC 2.7.8.43]
RvVAT039_02910: serine protease [K04771; EC 3.4.21.107]
dop (RvVAT039_26340): serine peptidase [K04771; EC 3.4.21.107]
tolC (RvVAT039_01580): transporter [K12340]
RvVAT039_13140: hypothetical protein [K14205; EC 2.3.2.3]
RvVAT039_07850: ABC transporter permease [K18138]
RvVAT039_12130: multidrug efflux RND transporter permease subunit [K18138]
RvVAT039_40180: transporter [K18138]
RvVAT039_pl00930: ACR family transporter [K18138]
RvVAT039_pl04770: ACR family transporter [K18138]
